Tyrosine, Tryptophan, and Phenylalanine Metabolism in Sphingobium czechense LL01
Subsystem of EMBL GEMs Sphingobium czechense LL01, a genome-scale metabolic model of Sphingobium czechense LL01. It holds 21 reactions and 21 genes.
The model file names no subsystems; reactions are grouped by the subsystem or pathway that their identifiers have in BiGG, VMH, KEGG or MetaCyc, so a group may be only a fragment of its pathway.

reaction | equation | compartment | EC | gene rule | PMID
3-deoxy-D-arabino-heptulosonate 7-phosphate synthetase | D-Erythrose 4-phosphate + H2O + Phosphoenolpyruvate → 2-Dehydro-3-deoxy-D-arabino-heptonate 7-phosphate + Phosphate | cytosol | 2.5.1.54 | WP_066600182.1 | -
3-dehydroquinate synthase | 2-Dehydro-3-deoxy-D-arabino-heptonate 7-phosphate → 3-Dehydroquinate + Phosphate | cytosol | 4.2.3.4 | WP_066603789.1 | -
3-dehydroquinate dehydratase, irreversible | 3-Dehydroquinate → 3-Dehydroshikimate + H2O | cytosol | 4.2.1.10 | WP_066600326.1 or WP_066603191.1 | -
Shikimate dehydrogenase | 3-Dehydroshikimate + H+ + Nicotinamide adenine dinucleotide phosphate - reduced ⇌ Nicotinamide adenine dinucleotide phosphate + Shikimate | cytosol | 1.1.1.282 | WP_066607219.1 or WP_066607939.1 or WP_066608232.1 | -
Shikimate kinase | ATP + Shikimate → ADP + H+ + Shikimate 5-phosphate | cytosol | 2.7.1.71 | WP_066603787.1 | -
3-phosphoshikimate 1-carboxyvinyltransferase | Phosphoenolpyruvate + Shikimate 5-phosphate ⇌ 5-O-(1-Carboxyvinyl)-3-phosphoshikimate + Phosphate | cytosol | 2.5.1.19 | WP_066602939.1 | -
Chorismate synthase | 5-O-(1-Carboxyvinyl)-3-phosphoshikimate → Chorismate + Phosphate | cytosol | 4.2.3.5 | WP_066606138.1 | -
Anthranilate synthase | Chorismate + L-Glutamine → Anthranilate + L-Glutamate + H+ + Pyruvate | cytosol | 4.1.3.27 | WP_066602192.1 and WP_066603720.1 | -
Anthranilate phosphoribosyltransferase | Anthranilate + 5-Phospho-alpha-D-ribose 1-diphosphate → Diphosphate + N-(5-Phospho-D-ribosyl)anthranilate | cytosol | 2.4.2.18 | WP_066602195.1 | -
Phosphoribosylanthranilate isomerase (irreversible) | N-(5-Phospho-D-ribosyl)anthranilate → 1-(2-Carboxyphenylamino)-1-deoxy-D-ribulose 5-phosphate | cytosol | 5.3.1.24 | WP_066602908.1 | -
Indole-3-glycerol-phosphate synthase | 1-(2-Carboxyphenylamino)-1-deoxy-D-ribulose 5-phosphate + H+ → C'-(3-Indolyl)-glycerol 3-phosphate + CO2 + H2O | cytosol | 4.1.1.48 | WP_066602198.1 | -
Tryptophan synthase (indoleglycerol phosphate) | C'-(3-Indolyl)-glycerol 3-phosphate + L-Serine → Glyceraldehyde 3-phosphate + H2O + L-Tryptophan | cytosol | 4.2.1.20 | WP_066602910.1 and WP_066605409.1 | -
Tryptophan synthase (indoleglycerol phosphate) | C'-(3-Indolyl)-glycerol 3-phosphate → Glyceraldehyde 3-phosphate + Indole | cytosol | 4.2.1.20 | WP_066602910.1 | -
Tryptophan synthase (indole) | Indole + L-Serine → H2O + L-Tryptophan | cytosol | 4.2.1.20 | WP_066605409.1 | -
Phenylalanine transaminase | 2-Oxoglutarate + L-Phenylalanine ⇌ L-Glutamate + Phenylpyruvate | cytosol | 2.6.1.9 | WP_066599171.1 or WP_066600191.1 | -
Tyrosine transaminase | 2-Oxoglutarate + L-Tyrosine ⇌ 3-(4-Hydroxyphenyl)pyruvate + L-Glutamate | cytosol | 2.6.1.1, 2.6.1.5, 2.6.1.57 | WP_066599171.1 or WP_066600191.1 | -
Indolepyruvate ferredoxin oxidoreductase (hydroxyphenylpyvurate) | 3-(4-Hydroxyphenyl)pyruvate + Coenzyme A + Ferredoxin (oxidized form 4:2) ⇌ CO2 + H+ + 4 Hydroxyphenylacetyl CoA C29H42N7O18P3S + Ferredoxin (reduced form 4:2) | cytosol | - | - | -
Chorismate mutase | Chorismate → Prephenate | cytosol | 5.4.99.5 | WP_066604061.1 | -
Prephenate dehydrogenase | Nicotinamide adenine dinucleotide + Prephenate → 3-(4-Hydroxyphenyl)pyruvate + CO2 + Nicotinamide adenine dinucleotide - reduced | cytosol | 1.3.1.12 | WP_066602939.1 or WP_066604061.1 | -
Prephenate dehydratase | H+ + Prephenate → CO2 + H2O + Phenylpyruvate | cytosol | 4.2.1.91 | WP_066604729.1 | -
Quinate dehydrogenase | Nicotinamide adenine dinucleotide + Quinate ⇌ 3-Dehydroquinate + 2 H+ + Nicotinamide adenine dinucleotide - reduced | cytosol | 1.1.1.282 | WP_066607939.1 or WP_066608232.1 | -